Organism: Secale cereale
Source: MapMan bin assignment (PLAZA 5.0)

Endoribonuclease (4):
GWHGASIY014507, GWHGASIY026791, GWHGASIY026925, GWHGASIY031764

Protein-only (3):
GWHGASIY011054, GWHGASIY035272, GWHGASIY012238

RNase P complex (14):
GWHGASIY022759, GWHGASIY034488, GWHGASIY019198, GWHGASIY008899, GWHGASIY008559, GWHGASIY018971, GWHGASIY025899, GWHGASIY019832, GWHGASIY018581, GWHGASIY003867, GWHGASIY037779, GWHGASIY022760, GWHGASIY005484, GWHGASIY019496

MapMan bin: RNA processing > ribonuclease activities
Identifier: 16.6
Parent bin: RNA processing
Child terms with annotated genes: RNA processing > ribonuclease activities > endoribonuclease (RNase Z) (4); RNA processing > ribonuclease activities > protein-only ribonuclease (RNase P) (3); RNA processing > ribonuclease activities > RNA-dependent RNase P complex (14)
